L-kynurenine degradation in Microbacterium bovistercoris

Class: Amino-acid degradation. Proteins placed by automatic annotation (unreviewed entries).

Sub-pathway: L-alanine and anthranilate from L-kynurenine
Step 1 of 1: kynureninase (EC 3.7.1.3). Genes: DY023_02340 (A0A371NXK2)
  L-kynurenine + H2O = anthranilate + L-alanine + H(+) [RHEA:16813]
  3-hydroxy-L-kynurenine + H2O = 3-hydroxyanthranilate + L-alanine + H(+) [RHEA:25143]
